One subsystem of 16bestgem Scytosiphon promiscuus MALE, a genome-scale metabolic model of Scytosiphon promiscuus: 3 reactions and 10 genes.

reaction | equation | compartment | EC | gene rule | PMID
3'-phosphoadenylyl-sulfate:chondroitin 4'-sulfotransferase | chondroitin-[core protein] + 3'-phosphoadenylyl-sulfate => a [chondroitin-sulfate] containing 4-O-sulfo-N-acetylgalactosamine + adenosine 3',5'-bisphosphate + H+ | cytosol | - | (S_promiscuus_M_contig53_15431_1 and S_promiscuus_M_contig8_18309_1 and S_promiscuus_M_contig53_15432_1 and S_promiscuus_M_contig53_15429_1) or (S_promiscuus_M_contig2_5347_1 and S_promiscuus_M_contig3_9050_1 and S_promiscuus_M_contig14_3091_1) | -
3'-phosphoadenylyl-sulfate:[dermatan]-4-O-sulfo-N-acetyl-D-galactosamine 6-O-sulfotransferase | a [chondroitin-sulfate] containing 4-O-sulfo-N-acetylgalactosamine + 3'-phosphoadenylyl-sulfate => a [chondroitin-sulfate] containing 4,6-di-O-sulfo-N-acetyl-D-galactosamine + adenosine 3',5'-bisphosphate + H+ | cytosol | - | S_promiscuus_M_contig53_15431_1 and S_promiscuus_M_contig8_18309_1 and S_promiscuus_M_contig53_15432_1 and S_promiscuus_M_contig53_15429_1 | -
3'-phosphoadenosine 5'-phosphosulfate (PAPS):chondroitin sulfate sulfotransferase | 3'-phosphoadenylyl-sulfate + chondroitin-[core protein] => adenosine 3',5'-bisphosphate + a [chondroitin-sulfate] containing 6-O-sulfo-N-acetylgalactosamine + H+ | cytosol | - | (S_promiscuus_M_contig13_2640_1 and S_promiscuus_M_contig7_17224_1) or (S_promiscuus_M_contig24_7026_1) or (S_promiscuus_M_contig7_17224_1) or (S_promiscuus_M_contig13_2640_1) | -

Subsystem: chondroitin sulfate biosynthesis